EMBL GEMs Coprobacter secundus 177: Carbohydrates and related molecules
Organism: Coprobacter secundus 177
3 reactions and 2 genes.
The model file names no subsystems; reactions are grouped by the subsystem or pathway that their identifiers have in BiGG, VMH, KEGG or MetaCyc, so a group may be only a fragment of its pathway.

1. Arabinose reductase, EC 1.1.1.2, 1.1.1.21
   L-Arabinose + H+ + Nicotinamide adenine dinucleotide phosphate - reduced ⇌ Nicotinamide adenine dinucleotide phosphate + L Arabinitol  (cytosol)
   Genes: WP_044230879.1

2. Alpha N arabinofuranosidase
   3 H2O + Alpha L Arabinan → 3 L-Arabinose  (extracellular space)
   Genes: WP_044227779.1

3. Methyl cis aconitase
   2-Methylcitrate ⇌ Methylisocitrate  (cytosol)